One subsystem of EMBL GEMs Chryseobacterium wanjuense DSM 17724, a genome-scale metabolic model of Chryseobacterium wanjuense DSM 17724: 3 reactions and 2 genes.
The model file names no subsystems; reactions are grouped by the subsystem or pathway that their identifiers have in BiGG, VMH, KEGG or MetaCyc, so a group may be only a fragment of its pathway.

1. L-2,3,4,5-tetrahydrodipicolinate N2-acetyltransferase, EC 2.3.1.89
   Acetyl-CoA + H2O + 2,3,4,5-Tetrahydrodipicolinate -> CoA + N-Acetyl-L-2-amino-6-oxopimelate  (cytosol)
   Genes: WP_089791522.1

2. E N-acetyl-L,L-diaminopimelate aminotransferase, EC 2.6.1.-
   L-Glutamate + N-Acetyl-L-2-amino-6-oxopimelate <-> 2-Oxoglutarate + N6-Acetyl-LL-2,6-diaminoheptanedioate  (cytosol)
   Genes: WP_089792663.1

3. N-acetyl-L,L-diaminopimelate deacetylase, EC 3.5.1.47
   H2O + N6-Acetyl-LL-2,6-diaminoheptanedioate <-> LL-2,6-Diaminoheptanedioate + Acetate  (cytosol)

Genes: WP_089792663.1, WP_089791522.1

Subsystem: Lysine biosynthesis